DTTP biosynthesis in Fluviispira multicolorata

Class: Pyrimidine metabolism. Proteins placed by automatic annotation (unreviewed entries).

Member: thymidylate synthase (FAD) (EC 2.1.1.148). Genes: thyX (GCL57_05700, A0A833N7G0)
  dUMP + (6R)-5,10-methylene-5,6,7,8-tetrahydrofolate + NADPH + H(+) = dTMP + (6S)-5,6,7,8-tetrahydrofolate + NADP(+) [RHEA:29043]
